# Coenzyme metabolism > iron-sulfur cluster assembly machinery > plastid-to-cytosol iron-sulfur cluster transfer > transfer factor (NEET)

Organism: Coffea canephora
Source: MapMan bin assignment (PLAZA 5.0)

Genes assigned to this bin (3):
- Cc00_g08970
- Cc05_g04470
- Cc02_g03760

Identifier: 7.11.4.1
Parent bin: Coenzyme metabolism > iron-sulfur cluster assembly machinery > plastid-to-cytosol iron-sulfur cluster transfer
